ammonia assimilation cycle I

Organism: Capsicum annuum
Source: CannuumCyc enzyme list, placed on PMN pathways by enzyme name (computationally predicted pathway/genome database)

Identifier: PWY-6963
Synonyms: GS/GOGAT pathway
Pathway class: Ammonia Assimilation
Part of: superpathway of ammonia assimilation (plants)
Sub-pathways: L-glutamine biosynthesis I; L-glutamate biosynthesis IV
Evidence in the reference record: computational

Summary (from the reference record of this pathway):
The primary nitrogen assimilation routes in photosynthetic eukaryotes and prokaryotes are nitrogen fixation, nitrate assimilation, and ammonia assimilation. Ammonia is liberated by photorespiration, protein and amino acid metabolism, and the breakdown of nitrogen transport compounds. The rate of ammonia generation during photorespiration is about 10 times the rate of nitrate assimilation. The ammonia released from photorespiration is immediately re-assimilated via the ammonia assimilation cycle. The net result of this cycle is the conversion of one molecule of ammonia to one molecule of glutamate at the expense of one ATP molecule. The pathway includes two steps catalyzed by glutamine synthetase (GS) and glutamate synthase (also known as glutamine oxoglutarate aminotansferase or GOGAT), and thus is often referred to as the GS/GOGAT pathway. Two types of GOGAT are known in photosynthetic organisms - NADH-dependent, and ferredoxin-dependent. NADH-GOGAT is found in the nucleus of vascular plants, fungi, and diatoms. The ferredoxin-dependent enzyme is only found in Cyanobacteria and photosynthetic eukaryotes (see ammonia assimilation cycle II). An NADPH-dependent version of GOGAT is found in non-photosynthetic bacteria and archaea (see ammonia assimilation cycle III).

Reactions in order:
[L-glutamine biosynthesis I]
1. ammonium + L-glutamate + ATP => H+ + L-glutamine + ADP + phosphate (EC 6.3.1.2; GLUTAMINESYN-RXN)
   enzyme: glutamine synthetase, encoded by CA10g15780, CA10g15810, CA10g16390, CA12g02230, CA01g24340, CA05g01850, CA05g12940
[L-glutamate biosynthesis IV]
2. L-glutamine + 2-oxoglutarate + NADH + H+ => 2 L-glutamate + NAD+ (EC 1.4.1.14; GLUTAMATE-SYNTHASE-NADH-RXN)
   enzyme: glutamate synthase, encoded by CA02g10690, CA03g19580, CA07g04320

Genes (10): CA10g15780, CA10g15810, CA10g16390, CA12g02230, CA01g24340, CA05g01850, CA05g12940, CA02g10690, CA03g19580, CA07g04320
